Regulon: LOC106316617 targets
Species: Brassica oleracea
Database: PlantRegMap
Product: probable WRKY transcription factor 42
Method: promoter motif matches that lie in conserved elements or pass the FunTFBS conservation filter

Targets with a functional binding site (FunTFBS) (54):
LOC106342577, LOC106295474, LOC106322418, LOC106309751, LOC106322997, LOC106322979, LOC106303832, LOC106299881, LOC106322457, LOC106305126, LOC106316274, LOC106294917, LOC106303105, LOC106328692, LOC106313849, LOC106335879, LOC106312759, LOC106339844, LOC106307303, LOC106343397, LOC106304948, LOC106296217, LOC106315731, LOC106343709, LOC106343097,
LOC106313913, LOC106318771, LOC106300543, LOC106310487, LOC106316209, LOC106310241, LOC106340231, LOC106329491, LOC106340401, LOC106314315, LOC106326112, LOC106296555, LOC106335742, LOC106299165, LOC106325914, LOC106298826, LOC106293704, LOC106298521, LOC106341679, LOC106293436, LOC106335312, LOC106325435, LOC106316920, LOC106316982, LOC106304968,
LOC106294347, LOC106319970, LOC106296480, LOC106310523

Targets with a motif in a conserved element (239):
LOC106336081, LOC106307551, LOC106315647, LOC106313012, LOC106342604, LOC106343286, LOC106338564, cox1, LOC106307129, LOC106301829, LOC106321015, LOC106295361, LOC106318062, LOC106304499, LOC106330044, LOC106296009, LOC106327648, LOC106300810, LOC106306849, LOC106324751, LOC106311053, LOC106315222, LOC106321076, LOC106328014, LOC106301901,
LOC106307878, LOC106333061, LOC106331271, LOC106312406, LOC106307203, LOC106339400, LOC106299910, LOC106307471, LOC106312800, LOC106331917, LOC106336035, LOC106310220, LOC106334272, LOC106293774, LOC106295619, LOC106326081, LOC106325542, LOC106343480, TRNAM-CAU, LOC106326356, LOC106342492, LOC106319321, LOC106325521, LOC106313997, LOC106309455,
LOC106338995, LOC106335389, LOC106329470, LOC106342025, LOC106324870, LOC106317421, LOC106328449, LOC106298834, LOC106327086, LOC106312222, LOC106294196, LOC106310807, LOC106304582, LOC106294411, LOC106335154, LOC106309782, LOC106344126, LOC106319406, LOC106337273, LOC106296837, LOC106292336, TRNAP-UGG, LOC106298839, LOC106334258, LOC106304617,
LOC106322878, LOC106331114, LOC106314911, LOC106301599, LOC106340235, LOC106344472, LOC106311750, LOC106333831, LOC106334961, LOC106335486, LOC106292747, LOC106309450, LOC106299867, LOC106297908, LOC106306191, LOC106324542, LOC106295211, LOC106310269, LOC106339058, LOC106329337, LOC106306414, LOC106296330, LOC106332148, LOC106304605, LOC106323659,
LOC106318649, LOC106340358, LOC106335562, LOC106297761, LOC106317467, LOC106312302, LOC106330117, LOC106311729, LOC106321126, LOC106338999, LOC106310787, orf120, LOC106304485, LOC106318924, LOC106304721, LOC106312097, LOC106320867, LOC106335351, LOC106301116, LOC106334544, LOC106304192, LOC106325466, TRNAF-GAA, LOC106304434, LOC106331238,
LOC106326454, LOC106313093, LOC106333296, LOC106332951, LOC106334101, LOC106298330, LOC106298525, LOC106318864, LOC106298406, LOC106299034, LOC106300631, LOC106315566, LOC106334083, LOC106336828, LOC106300041, LOC106343957, LOC106313788, LOC106343434, LOC106342603, LOC106307877, LOC106326443, LOC106326759, LOC106293841, LOC106340580, LOC106306017,
LOC106327143, LOC106318283, LOC106300963, LOC106333976, LOC106328291, LOC106305336, LOC106292235, LOC106331432, LOC106338987, LOC106331305, TRNAG-GCC, LOC106343993, LOC106319053, LOC106334261, LOC106331530, LOC106329363, LOC106344279, LOC106343664, LOC106294920, LOC106307005, LOC106327839, LOC106333779, LOC106316387, LOC106310028, LOC106294075,
TRNAA-AGC, LOC106307789, LOC106334846, LOC106307093, LOC106310366, LOC106339967, LOC106300457, LOC106295323, trnG, LOC106336302, LOC106325321, LOC106341870, LOC106326153, LOC106339861, LOC106327294, LOC106342986, LOC106315366, LOC106333174, LOC106296622, LOC106335768, LOC106325872, LOC106318279, LOC106335960, LOC106335973, LOC106305510,
LOC106324256, LOC106303851, LOC106344949, LOC106331269, LOC106327167, LOC106304903, LOC106295294, LOC106298217, LOC106328641, LOC106319759, LOC106315532, LOC106325329, LOC106321435, LOC106344551, LOC106313392, LOC106324833, LOC106326069, LOC106323055, LOC106298320, LOC106330855, LOC106334347, LOC106297956, LOC106327007, LOC106294699, LOC106299671,
LOC106335441, LOC106310522, LOC106336453, LOC106312515, LOC106296824, LOC106306684, LOC106341093, LOC106320704, LOC106305637, LOC106343575, LOC106336681, LOC106295044, LOC106330623, LOC106337842
